Organism: Allostigmatella aurantiaca DW4/3-1. Proteins placed by automatic annotation (unreviewed entries).

Other members. Genes: STAUR_5822 (E3FXH0), mvk (STAUR_5824, Q08UJ8)

Pathway: isopentenyl diphosphate biosynthesis via mevalonate pathway (isoprenoid biosynthesis) in Allostigmatella aurantiaca DW4/3-1.
